CTP biosynthesis via salvage pathway in Pomatorhinus ruficollis

Class: Pyrimidine metabolism. Proteins placed by automatic annotation (unreviewed entries).

Sub-pathway: CTP from cytidine
Step 1 of 3: uridine/cytidine kinase (EC 2.7.1.48). Genes: Uck2 (PORRUF_R08072, A0A7L4J5X4)
  uridine + ATP = UMP + ADP + H(+) [RHEA:16825]
  cytidine + ATP = CMP + ADP + H(+) [RHEA:24674]
Step 1 of 3: uridine/cytidine kinase (EC 2.7.1.48). Genes: Uck1 (PORRUF_R02224, A0A7L4J3Y9)
  cytidine + ATP = CMP + ADP + H(+) [RHEA:24674]
  uridine + ATP = UMP + ADP + H(+) [RHEA:16825]
